A KEGG organism pathway
Organism: Fructilactobacillus myrtifloralis (Prokaryotes > Bacteria > Bacilli > Fructilactobacillus)
Genes are placed on KEGG's reference pathway by orthology. The organism may not use every step.
Only part of this genome's gene assignments is listed here.

## Reactions
1-Hydroxymethylnaphthalene => 1-Naphthaldehyde. 1-Hydroxymethylnaphthalene + NAD+ <=> 1-Naphthaldehyde + NADH + H+ (R06917, EC 1.1.1.1). Catalysed by acetaldehyde dehydrogenase / alcohol dehydrogenase: adhE (M3M35_05700); alcohol dehydrogenase, propanol-preferring: adhP (M3M35_05695).
(2-Naphthyl)methanol => 2-Naphthaldehyde. (2-Naphthyl)methanol + NAD+ <=> 2-Naphthaldehyde + NADH + H+ (R06927, EC 1.1.1.1). Catalysed by acetaldehyde dehydrogenase / alcohol dehydrogenase: adhE; alcohol dehydrogenase, propanol-preferring: adhP.

This pathway is Naphthalene degradation - Fructilactobacillus myrtifloralis.
KEGG pathway fmt00626
Class: Metabolism > Xenobiotics biodegradation and metabolism
